AGORA2 Ruminococcus flavefaciens FD 1: Glutamate metabolism
Organism: Ruminococcus flavefaciens FD 1
8 reactions and 19 genes.

1. glutamate racemase, EC 5.1.1.3
   D-Glutamate ⇌ L-glutamate  (cytosol)
   Genes: g.2724.peg.271

2. L-Alanine Transaminase, EC 2.6.1.2
   2-Oxoglutarate + L-alanine ⇌ L-glutamate + Pyruvate  (cytosol)

3. Glutamine Synthetase, EC 6.3.1.2
   ATP + L-glutamate + Ammonium → ADP + L-glutamine + H+ + phosphate  (cytosol)
   Genes: 641112.4.2448_19.peg or 641112.4.3026_19.peg or 641112.4.3106_19.peg or 641112.4.3107_19.peg or 641112.4.3112_18.peg or 641112.4.717_18.peg

4. L-Glutamate:NADP+ oxidoreductase (transaminating), EC 1.4.1.13
   2 L-glutamate + NADP+ ⇌ 2-Oxoglutarate + L-glutamine + H+ + NADPH  (cytosol)
   Genes: (g.2724.peg.2055 or g.2724.peg.1004) and (g.2724.peg.2187)

5. glutamate dehydrogenase (NADP), EC 1.4.1.4
   L-glutamate + H2O + NADP+ ⇌ 2-Oxoglutarate + H+ + NADPH + Ammonium  (cytosol)
   Genes: 641112.4.1130_8.peg

6. glutamate synthase (NADH2), EC 1.4.1.13
   2-Oxoglutarate + L-glutamine + H+ + NADH → 2 L-glutamate + NAD+  (cytosol)
   Genes: 641112.4.2535_1.peg or 641112.4.3110_1.peg or 641112.4.3111_2.peg

7. Glutamate Decarboxylase, EC 4.1.1.15
   L-glutamate + H+ → 4-Aminobutanoate + CO2  (cytosol)
   Genes: g.2724.peg.1045 or g.2724.peg.3364

8. glutamate synthase (NADPH), EC 1.4.1.13
   2-Oxoglutarate + L-glutamine + H+ + NADPH → 2 L-glutamate + NADP+  (cytosol)
   Genes: 641112.4.peg.2535 or 641112.4.peg.3110 or 641112.4.peg.3111

Genes: 641112.4.2448_19.peg, 641112.4.3026_19.peg, 641112.4.3106_19.peg, 641112.4.3107_19.peg, 641112.4.3112_18.peg, 641112.4.717_18.peg, g.2724.peg.1045, g.2724.peg.3364, 641112.4.1130_8.peg, g.2724.peg.2055, g.2724.peg.1004, g.2724.peg.2187, g.2724.peg.271, 641112.4.2535_1.peg, 641112.4.3110_1.peg, 641112.4.3111_2.peg, 641112.4.peg.2535, 641112.4.peg.3110, 641112.4.peg.3111